Organism: Rhizobium gallicum bv. gallicum R602sp. Proteins placed by automatic annotation (unreviewed entries).

Member: carnitine 3-dehydrogenase (EC 1.1.1.108). Genes: RGR602_PC01927 (A0A0B4XFW3)
  carnitine + NAD(+) = 3-dehydrocarnitine + NADH + H(+) [RHEA:19265]

Pathway: carnitine metabolism (amine and polyamine metabolism) in Rhizobium gallicum bv. gallicum R602sp.
